Organism: Candidatus Naiadarchaeum limnaeum. Proteins placed by automatic annotation (unreviewed entries).

Sub-pathway: UDP-N-acetyl-alpha-D-glucosamine from N-acetyl-alpha-D-glucosamine 1-phosphate
Step 1 of 1: UDP-N-acetylglucosamine diphosphorylase (EC 2.7.7.23); glucosamine-1-phosphate N-acetyltransferase (EC 2.3.1.157). Genes: H1016_02745 (A0A832V1G5)
  N-acetyl-alpha-D-glucosamine 1-phosphate + UTP + H(+) = UDP-N-acetyl-alpha-D-glucosamine + diphosphate [RHEA:13509]
  alpha-D-glucosamine 1-phosphate + acetyl-CoA = N-acetyl-alpha-D-glucosamine 1-phosphate + CoA + H(+) [RHEA:13725]

Pathway: UDP-N-acetyl-alpha-D-glucosamine biosynthesis (nucleotide-sugar biosynthesis) in Candidatus Naiadarchaeum limnaeum.
